Organism: Carpinus fangiana
Source: MapMan bin assignment (PLAZA 5.0)

Genes assigned to this bin (3):
- Cfa008283
- Cfa012107
- Cfa018381

MapMan bin: RNA biosynthesis > transcriptional regulation > transcriptional repression > LEUNIG-SEUSS repressor complex > adapter component SEU/SLK
Identifier: 15.5.51.6.2
Parent bin: RNA biosynthesis > transcriptional regulation > transcriptional repression > LEUNIG-SEUSS repressor complex
